Organism: Cucumis sativus
Source: MapMan bin assignment (MapMan store resource 536)

Genes assigned to this bin (1):
- csav3_3g042410

MapMan bin: Photosynthesis > photophosphorylation > photosystem I > assembly and maintenance > assembly factor (PSA3)
Identifier: 1.1.4.3.8
Parent bin: Photosynthesis > photophosphorylation > photosystem I > assembly and maintenance
